GMP biosynthesis in Anaerosphaera aminiphila DSM 21120

Class: Purine metabolism. Proteins placed by automatic annotation (unreviewed entries).

Sub-pathway: GMP from XMP (L-Gln route)
Step 1 of 1: GMP synthase (glutamine-hydrolyzing) (EC 6.3.5.2). Genes: guaA (SAMN02745245_00387, A0A1M5PNP4)
  XMP + L-glutamine + ATP + H2O = GMP + L-glutamate + AMP + diphosphate + 2 H(+) [RHEA:11680]
